NAD(+) biosynthesis in Roseiarcus fermentans

Class: Cofactor biosynthesis. Proteins placed by automatic annotation (unreviewed entries).

Sub-pathway: iminoaspartate from L-aspartate (oxidase route)
Step 1 of 1: L-aspartate oxidase (EC 1.4.3.16). Genes: DFR50_103179 (A0A366FRK9)
  L-aspartate + O2 = iminosuccinate + H2O2 [RHEA:25876]

Sub-pathway: nicotinate D-ribonucleotide from nicotinate
Step 1 of 1: nicotinate phosphoribosyltransferase (EC 6.3.4.21). Genes: pncB (DFR50_105148, A0A366FRZ1)
  5-phospho-alpha-D-ribose 1-diphosphate + nicotinate + ATP + H2O = nicotinate beta-D-ribonucleotide + ADP + phosphate + diphosphate [RHEA:36163]

Sub-pathway: quinolinate from iminoaspartate
Step 1 of 1: quinolinate synthase (EC 2.5.1.72). Genes: nadA (DFR50_103178, A0A366FRY3)
  iminosuccinate + dihydroxyacetone phosphate = quinolinate + phosphate + 2 H2O + H(+) [RHEA:25888]

Sub-pathway: nicotinate D-ribonucleotide from quinolinate
Step 1 of 1: nicotinate-nucleotide diphosphorylase (carboxylating) (EC 2.4.2.19). Genes: DFR50_103180 (A0A366FRI5)
  nicotinate beta-D-ribonucleotide + CO2 + diphosphate = quinolinate + 5-phospho-alpha-D-ribose 1-diphosphate + 2 H(+) [RHEA:12733]

Sub-pathway: deamido-NAD(+) from nicotinate D-ribonucleotide
Step 1 of 1: nicotinate-nucleotide adenylyltransferase (EC 2.7.7.18). Genes: nadD (DFR50_14539, A0A366EMT5)
  nicotinate beta-D-ribonucleotide + ATP + H(+) = deamido-NAD(+) + diphosphate [RHEA:22860]

Sub-pathway: NAD(+) from deamido-NAD(+) (L-Gln route)
Step 1 of 1: NAD(+) synthase (glutamine-hydrolyzing) (EC 6.3.5.1). Genes: nadE (DFR50_105101, A0A366FPA4)
  deamido-NAD(+) + L-glutamine + ATP + H2O = L-glutamate + AMP + diphosphate + NAD(+) + H(+) [RHEA:24384]
